Organism: Danio rerio

Ligands in cell-cell communication lists:
adgre5b.3: listed by ConnectomeDB2025; inferred from the human pair; PMID 22210915
itgb3b: listed by ConnectomeDB2025; inferred from the human pair; PMID 29212879

Receptor: thy1